A KEGG organism pathway
Organism: Neisseria canis (Prokaryotes > Bacteria > Betaproteobacteria > Neisseria)
The steps and any description are KEGG's general ones. This genome's genes are matched to them by orthology.

Reactions:
* Toluene => o-Cresol. Toluene + Oxygen + NADH + H+ <=> o-Cresol + NAD+ + H2O (R03560, EC 1.14.13.243). Catalysed by phenol/toluene 2-monooxygenase (NADH) P3/A3: tmoA (NCTC10296_00921); phenol/toluene 2-monooxygenase (NADH) P1/A1: mphL (NCTC10296_00923); phenol/toluene 2-monooxygenase (NADH) P2/A2: dmpM (NCTC10296_00922); phenol/toluene 2-monooxygenase (NADH) P4/A4: NCTC10296_00920; phenol/toluene 2-monooxygenase (NADH) P5/A5: mphP (NCTC10296_00919); phenol/toluene 2-monooxygenase (NADH) P0/A0: NCTC10296_00924.
* o-Cresol => 2,3-Dihydroxytoluene. o-Cresol + Oxygen + NADH + H+ <=> 2,3-Dihydroxytoluene + NAD+ + H2O (R03608, EC 1.14.13.243). Catalysed by phenol/toluene 2-monooxygenase (NADH) P3/A3: tmoA; phenol/toluene 2-monooxygenase (NADH) P1/A1: mphL; phenol/toluene 2-monooxygenase (NADH) P2/A2: dmpM; phenol/toluene 2-monooxygenase (NADH) P4/A4: NCTC10296_00920; phenol/toluene 2-monooxygenase (NADH) P5/A5: mphP; phenol/toluene 2-monooxygenase (NADH) P0/A0: NCTC10296_00924.
* 2-Chloro-5-methylmaleylacetate => 5-Methylmaleylacetate. 2-Chloro-5-methylmaleylacetate + NADH + H+ <=> 5-Methylmaleylacetate + NAD+ + Hydrochloric acid (R09223, EC 1.3.1.32). Catalysed by maleylacetate reductase: tfdF (NCTC10296_00767).
* 5-Methylmaleylacetate => 2-Methyl-3-oxoadipate. 5-Methylmaleylacetate + NADH + H+ <=> 2-Methyl-3-oxoadipate + NAD+ (R09224, EC 1.3.1.32). Catalysed by maleylacetate reductase: tfdF.

This pathway is Toluene degradation - Neisseria canis.
KEGG pathway nci00623
Class: Metabolism > Xenobiotics biodegradation and metabolism
